Pathway: mRNA surveillance pathway - Aquila chrysaetos chrysaetos (golden eagle)
KEGG pathway achc03015
Organism: Aquila chrysaetos chrysaetos (golden eagle) (Eukaryotes > Animals > Birds > Accipitriformes)
The steps and any description are KEGG's general ones. This genome's genes are matched to them by orthology.
Class: Genetic Information Processing > Translation

[Interactions and regulation (reference wiring, genes placed by orthology)]
- NCBP1/121232948 [NCBP1] binds NCBP2/115333855 [NCBP2] and UPF1.
- NUDT21 binds CPSF6/CPSF7.
- CLP1 binds PCF11.
- The complex of FIP1L1/115333496 [FIP1L1] + CPSF3 + CPSF2 + CPSF4/CPSF4L binds the complex of WDR33 + WDR82 + PPP1CA/PPP1CC/PPP1CB + SSU72.
- NXF1 binds NXT2.
- SYMPK binds the complex of CSTF1 + CSTF2 + CSTF3.
- MSI1/MSI2/DAZAP1 binds PABPC1L/PABPC1/PABPC4.
- ETF1 binds the complex of UPF1 + UPF2 + UPF3B/UPF3A.
- The complex of UPF1 + UPF2 + UPF3B/UPF3A binds GSPT1.
- GSPT1 binds PABPC1L/PABPC1/PABPC4.
- SMG1 binds PPP2CA group (PPP2CA, PPP2CB, PPP2R1A, PPP2R2B, PPP2R2D, PPP2R2C, PPP2R2A, PPP2R3C, PPP2R3B, PPP2R3A, PPP2R5A, PPP2R5E, PPP2R5D, PPP2R5C) and SMG7.
- SMG1 activates UPF1 by phosphorylation and binding.
- SMG7 binds SMG5 and UPF1.
- SMG5 binds UPF1.
- PPP2CA group binds SMG5 and SMG6.
- SMG6 binds UPF1.
- HBS1L binds PELO.

[Genes]
- NCBP1 (115336917): nuclear cap-binding protein subunit 1 [K12882]
- 121232948: nuclear cap-binding protein subunit 1-like isoform X1 [K12882]
- 115333855: nuclear cap-binding protein subunit 2 [K12883]
- NCBP2 (115346847): nuclear cap-binding protein subunit 2 [K12883]
- UPF3B (115333803): regulator of nonsense transcripts 3B isoform X1 [K14328]
- UPF3A (115334506): regulator of nonsense transcripts 3A isoform X1 [K14328]
- RBM8A (115346344): RNA-binding protein 8A [K12876]
- MAGOH (115348949): protein mago nashi homolog [K12877]
- CASC3 (115344915): protein CASC3 [K14323]
- EIF4A3 (115349048): eukaryotic initiation factor 4A-III [K13025; EC 5.6.2.7]
- SAP18 (115353452): histone deacetylase complex subunit SAP18 [K14324]
- PNN (115336819): pinin [K13114]
- RNPS1 (115335900): RNA-binding protein with serine-rich domain 1 isoform X1 [K14325]
- ALYREF (115341986): THO complex subunit 4 [K12881]
- 115342838: ATP-dependent RNA helicase DDX19B isoform X1 [K18655; EC 5.6.2.7]
- GLE1 (115335287): nucleoporin GLE1 [K18723]
- NXF1 (115338460): nuclear RNA export factor 1 [K14284]
- NXT2 (115333731): NTF2-related export protein 2 isoform X2 [K14285]
- PYM1 (115350887): partner of Y14 and mago [K14294]
- SRRM1 (115352189): serine/arginine repetitive matrix protein 1 isoform X1 [K13171]
- RNGTT (115335617): mRNA-capping enzyme isoform X1 [K13917; EC 2.7.7.50, 3.6.1.74]
- RNMT (115340152): mRNA cap guanine-N7 methyltransferase [K00565; EC 2.1.1.56]
- FUS (115338555): RNA-binding protein FUS isoform X1 [K13098]
- TARDBP (115342612): TAR DNA-binding protein 43 [K23600]
- PABPN1L (115345366): embryonic polyadenylate-binding protein 2 isoform X2 [K14396]
- NUDT21 (115345377): cleavage and polyadenylation specificity factor subunit 5 [K14397]
- CPSF6 (115336122): cleavage and polyadenylation specificity factor subunit 6 isoform X1 [K14398]
- CPSF7 (115351575): LOW QUALITY PROTEIN: cleavage and polyadenylation specificity factor subunit 7 [K14398]
- 115337780: LOW QUALITY PROTEIN: poly(A) polymerase gamma-like [K14376; EC 2.7.7.19]
- PAPOLG (115345039): poly(A) polymerase gamma isoform X1 [K14376; EC 2.7.7.19]
- PAPOLA (115348800): poly(A) polymerase alpha isoform X1 [K14376; EC 2.7.7.19]
- CLP1 (115351937): polyribonucleotide 5'-hydroxyl-kinase Clp1 [K14399; EC 2.7.1.78]
- PCF11 (115353337): pre-mRNA cleavage complex 2 protein Pcf11 isoform X1 [K14400]
- CPSF2 (115333709): cleavage and polyadenylation specificity factor subunit 2 isoform X2 [K14402]
- CPSF3 (115350915): cleavage and polyadenylation specificity factor subunit 3 isoform X1 [K14403; EC 3.1.27.-]
- CPSF4 (115335781): cleavage and polyadenylation specificity factor subunit 4 [K14404]
- CPSF4L (115341306): putative cleavage and polyadenylation specificity factor subunit 4-like protein [K14404]
- 115333496: pre-mRNA 3'-end-processing factor FIP1-like isoform X1 [K14405]
- FIP1L1 (115341099): pre-mRNA 3'-end-processing factor FIP1 isoform X1 [K14405]
- WDR33 (115346892): pre-mRNA 3' end processing protein WDR33 isoform X1 [K15542]
- WDR82 (115353769): WD repeat-containing protein 82 [K14962]
- PPP1CA (115337541): serine/threonine-protein phosphatase PP1-alpha catalytic subunit [K06269; EC 3.1.3.16]
- PPP1CC (115346179): serine/threonine-protein phosphatase PP1-gamma catalytic subunit [K06269; EC 3.1.3.16]
- PPP1CB (115350480): serine/threonine-protein phosphatase PP1-beta catalytic subunit isoform X1 [K06269; EC 3.1.3.16]
- SSU72 (115342513): RNA polymerase II subunit A C-terminal domain phosphatase SSU72 [K15544; EC 3.1.3.16]
- CSTF1 (115338859): cleavage stimulation factor subunit 1 [K14406]
- CSTF2 (115333650): LOW QUALITY PROTEIN: cleavage stimulation factor subunit 2 [K14407]
- CSTF3 (115352217): cleavage stimulation factor subunit 3 isoform X1 [K14408]
- SYMPK (115337659): symplekin [K06100]
- MSI1 (115346624): RNA-binding protein Musashi homolog 1 isoform X1 [K14411]
- MSI2 (115347368): RNA-binding protein Musashi homolog 2 isoform X1 [K14411]
- DAZAP1 (115348855): DAZ-associated protein 1 isoform X1 [K14411]
- PABPC1L (115339337): polyadenylate-binding protein 1-like isoform X3 [K13126]
- PABPC1 (115340698): polyadenylate-binding protein 1 isoform X1 [K13126]
- PABPC4 (115351494): polyadenylate-binding protein 4 isoform X1 [K13126]
- ETF1 (115334214): eukaryotic peptide chain release factor subunit 1 isoform X1 [K03265]
- GSPT1 (115335571): eukaryotic peptide chain release factor GTP-binding subunit ERF3A [K03267]
- UPF1 (115349572): regulator of nonsense transcripts 1 isoform X1 [K14326; EC 5.6.2.5, 5.6.2.3]
- UPF2 (115341431): regulator of nonsense transcripts 2 [K14327]
- SMG1 (115335626): serine/threonine-protein kinase SMG1 isoform X1 [K08873; EC 2.7.11.1]
- SMG7 (115349089): protein SMG7 isoform X2 [K14409]
- SMG5 (115345876): protein SMG5 isoform X1 [K11125]
- SMG6 (115347413): telomerase-binding protein EST1A isoform X1 [K11124; EC 3.1.-.-]
- PPP2CA (115334090): serine/threonine-protein phosphatase 2A catalytic subunit alpha isoform [K04382; EC 3.1.3.16]
- PPP2CB (115344800): serine/threonine-protein phosphatase 2A catalytic subunit beta isoform [K04382; EC 3.1.3.16]
- PPP2R1A (115337560): serine/threonine-protein phosphatase 2A 65 kDa regulatory subunit A alpha isoform [K03456]
- PPP2R2B (115334071): serine/threonine-protein phosphatase 2A 55 kDa regulatory subunit B beta isoform isoform X1 [K04354]
- PPP2R2D (115347988): serine/threonine-protein phosphatase 2A 55 kDa regulatory subunit B delta isoform isoform X1 [K04354]
- PPP2R2C (115349011): protein phosphatase 2, regulatory subunit B, gamma isoform X1 [K04354]
- PPP2R2A (115350071): serine/threonine-protein phosphatase 2A 55 kDa regulatory subunit B alpha isoform isoform X1 [K04354]
- PPP2R3C (115333333): serine/threonine-protein phosphatase 2A regulatory subunit B'' subunit gamma isoform X2 [K11583]
- PPP2R3B (115334476): serine/threonine-protein phosphatase 2A regulatory subunit B'' subunit beta isoform X1 [K11583]
- PPP2R3A (115346803): serine/threonine-protein phosphatase 2A regulatory subunit B'' subunit alpha isoform X1 [K11583]
- PPP2R5A (115350007): serine/threonine-protein phosphatase 2A 56 kDa regulatory subunit alpha isoform isoform X1 [K11584]
- PPP2R5E (115350245): serine/threonine-protein phosphatase 2A 56 kDa regulatory subunit epsilon isoform isoform X1 [K11584]
- PPP2R5D (115350525): serine/threonine-protein phosphatase 2A 56 kDa regulatory subunit delta isoform isoform X1 [K11584]
- PPP2R5C (115352843): serine/threonine-protein phosphatase 2A 56 kDa regulatory subunit gamma isoform isoform X1 [K11584]
- HBS1L (115344241): HBS1-like protein isoform X1 [K14416]
- PELO (115336653): protein pelota homolog [K06965]
